Gibberellin biosynthesis II (early C-3 hydroxylation)

Organism: Brachypodium distachyon
Source: Plant Reactome R-BDI-1119377; GO: gibberellin biosynthetic process (GO:0009686)

Inferred computationally, by protein orthology, from the curated rice pathway; names of forms and residue numbers follow that pathway's proteins.

Part of: Hormone signaling, transport, and metabolism

Steps in order:

1. GA14+O2+alpha-ketoglutarate->GA37+CO2+succinate
Reaction: GA14 + O2 + 2OG => GA37 + CO2 + SUCCA
Takes place in: cytosol
Where:
  GA14 = gibberellin A14
  2OG = 2-oxoglutarate(2-)
  GA37 = gibberellin A37
  SUCCA = succinate(2-)
Next: step 2

2. GA37+alpha-ketoglutarate+O2->GA36+succinate+CO2+H2O
Reaction: GA37 + 2OG + O2 => GA36 + SUCCA + CO2 + H2O
Takes place in: cytosol
Where:
  GA36 = gibberellin A36
Next: step 3

3. GA36+O2+alpha-ketoglutarate->GA4+succinate+CO2
Reaction: GA36 + O2 + 2OG => GA4 + SUCCA + CO2
Takes place in: cytosol
Where:
  GA4 = gibberellin A4